N-acetylmuramate degradation in Daejeonella rubra

Class: Amino-sugar metabolism. Proteins placed by automatic annotation (unreviewed entries).

Member: N-acetylmuramic acid 6-phosphate etherase (EC 4.2.1.126). Genes: murQ (SAMN05421813_103141, A0A1G9NQA2)
  N-acetyl-D-muramate 6-phosphate + H2O = N-acetyl-D-glucosamine 6-phosphate + (R)-lactate [RHEA:26410]
